L-histidine biosynthesis in Parageobacillus caldoxylosilyticus NBRC 107762

Class: Amino-acid biosynthesis. Proteins placed by automatic annotation (unreviewed entries).

Sub-pathway: L-histidine from 5-phospho-alpha-D-ribose 1-diphosphate
Step 1 of 9: ATP phosphoribosyltransferase (EC 2.4.2.17). Genes: hisG (GCA01S_048_00480, A0A023DI39)
  1-(5-phospho-beta-D-ribosyl)-ATP + diphosphate = 5-phospho-alpha-D-ribose 1-diphosphate + ATP [RHEA:18473]
Step 3 of 9: phosphoribosyl-AMP cyclohydrolase (EC 3.5.4.19); phosphoribosyl-ATP diphosphatase (EC 3.6.1.31). Genes: hisI (GCA01S_048_00420, A0A023DHB9)
  1-(5-phospho-beta-D-ribosyl)-5'-AMP + H2O = 1-(5-phospho-beta-D-ribosyl)-5-[(5-phospho-beta-D-ribosylamino)methylideneamino]imidazole-4-carboxamide [RHEA:20049]
  1-(5-phospho-beta-D-ribosyl)-ATP + H2O = 1-(5-phospho-beta-D-ribosyl)-5'-AMP + diphosphate + H(+) [RHEA:22828]
Step 4 of 9: 1-(5-phosphoribosyl)-5-[(5-phosphoribosylamino)methylideneamino]imidazole-4-carboxamide isomerase (EC 5.3.1.16). Genes: hisA (GCA01S_048_00440, A0A023DHE0)
  1-(5-phospho-beta-D-ribosyl)-5-[(5-phospho-beta-D-ribosylamino)methylideneamino]imidazole-4-carboxamide = 5-[(5-phospho-1-deoxy-D-ribulos-1-ylimino)methylamino]-1-(5-phospho-beta-D-ribosyl)imidazole-4-carboxamide [RHEA:15469]
Step 5 of 9: imidazole glycerol-phosphate synthase (EC 4.3.2.10). Genes: hisF (GCA01S_048_00430, A0A023DI35)
  5-[(5-phospho-1-deoxy-D-ribulos-1-ylimino)methylamino]-1-(5-phospho-beta-D-ribosyl)imidazole-4-carboxamide + L-glutamine = D-erythro-1-(imidazol-4-yl)glycerol 3-phosphate + 5-amino-1-(5-phospho-beta-D-ribosyl)imidazole-4-carboxamide + L-glutamate + H(+) [RHEA:24793]
Step 5 of 9: imidazole glycerol-phosphate synthase (EC 4.3.2.10); glutaminase (EC 3.5.1.2). Genes: hisH (GCA01S_048_00450, A0A023DHG1)
  5-[(5-phospho-1-deoxy-D-ribulos-1-ylimino)methylamino]-1-(5-phospho-beta-D-ribosyl)imidazole-4-carboxamide + L-glutamine = D-erythro-1-(imidazol-4-yl)glycerol 3-phosphate + 5-amino-1-(5-phospho-beta-D-ribosyl)imidazole-4-carboxamide + L-glutamate + H(+) [RHEA:24793]
  L-glutamine + H2O = L-glutamate + NH4(+) [RHEA:15889]
Step 6 of 9: imidazoleglycerol-phosphate dehydratase (EC 4.2.1.19). Genes: hisB (GCA01S_048_00460, A0A023DHA1)
  D-erythro-1-(imidazol-4-yl)glycerol 3-phosphate = 3-(imidazol-4-yl)-2-oxopropyl phosphate + H2O [RHEA:11040]
Step 7 of 9: histidinol-phosphate transaminase (EC 2.6.1.9). Genes: hisC (GCA01S_033_00440, A0A023DFW7)
  L-histidinol phosphate + 2-oxoglutarate = 3-(imidazol-4-yl)-2-oxopropyl phosphate + L-glutamate [RHEA:23744]
Step 8 of 9: histidinol-phosphatase (EC 3.1.3.15). Genes: hisJ (GCA01S_011_00830, A0A023DCK7), GCA01S_055_00240 (A0A023DJ43)
  L-histidinol phosphate + H2O = L-histidinol + phosphate [RHEA:14465]
Step 9 of 9: histidinol dehydrogenase (EC 1.1.1.23). Genes: hisD (GCA01S_048_00470, A0A023DHC2)
  L-histidinol + 2 NAD(+) + H2O = L-histidine + 2 NADH + 3 H(+) [RHEA:20641]

Not placed at a step:
Other members. Genes: hisZ (GCA01S_048_00490, A0A023DHE5)
